MapMan bin: Redox homeostasis > glutathione-based redox regulation > glutathione degradation > oxoprolinase
Species: Solanum lycopersicum
Database: MapMan bin assignment (MapMan store resource 539)
Identifier: 10.3.2.2
Parent bin: Redox homeostasis > glutathione-based redox regulation > glutathione degradation

Genes assigned to this bin (1):
- LOC101246654 (5-oxoprolinase 1)
